Pathway: Salmonella infection - Mus pahari (shrew mouse)
KEGG pathway mpah05132
Organism: Mus pahari (shrew mouse) (Eukaryotes > Animals > Mammals > Rodents)
Genes are placed on KEGG's reference pathway by orthology. The organism may not use every step.
Class: Human Diseases > Infectious disease: bacterial

Salmonella infection usually presents as a self-limiting gastroenteritis or the more severe typhoid fever and bacteremia. The common disease-causing Salmonella species in human is a single species, Salmonella enterica, which has numerous serovars. Following intestinal colonization Salmonella inject effector proteins into the host cells using a type III secretion system (T3SS), T3SS1. Then a small group of effector proteins induce rearrangement of the actin cytoskeleton resulting in membrane ruffles and rapid internalization of the bacteria.The T3SS2 is responsible for translocating effector proteins that direct Salmonella-containing vacuole (SCV) maturation. The majority of the bacteria are known to survive and replicate in SCV.

[Interactions and regulation (reference wiring, genes placed by orthology)]
  Rab5a/Rab5b/Rab5c binds Pik3c3.
  Rab7a/Rab7b binds Rilp.
  Rilp binds the complex of Dync1h1 group (Dync1h1, Dync2h1, Dync1i1, Dync1i2, Dync1li2, Dync1li1, Dync2li1, Dynll1, Dynll2, Dynlrb1, Dynlrb2, Dynlt3, 110329259 [DYNLL], 110333908 [DYNLL], 110335218 [DYNLL], 110335125 [DYNLT1_3]) + Dctn1 group (Dctn1, Dctn2, Dctn3, Dctn4, Dctn5, Dctn6, Actr1a, Actr1b, Actr10).
  The complex of Dync1h1 group + Dctn1 group binds the complex of Tuba4a group (Tuba4a, Tuba8, Tubal3, 110316306 [TUBA], 110334563 [TUBA], 110316417 [TUBA], 110334627 [TUBA], 110325235 [TUBA]) + Tubb1 group (Tubb1, Tubb6, Tubb, Tubb4a, Tubb3, Tubb4b, 110333774 [TUBB], 110333829 [TUBB]).
  Rab7a/Rab7b binds Fyco1.
  Fyco1 binds Kif5b group (Kif5b, Kif5a, Kif5c, Klc2, Klc3, Klc1, Klc4).
  Kif5b group binds the complex of Tuba4a group + Tubb1 group.
  Arl8b/Arl8a binds Plekhm2.
  Plekhm2 activates Kif5b group.
  The complex of Exoc7 + Exoc2 + Exoc5 binds Exoc4.
  Plekhm2 inhibits Rab9a/Rab9b.
  Rab9a/Rab9b indirectly activates M6pr.
  Rab9a/Rab9b binds Gcc2.
  Pfn2 group (Pfn2, Pfn4, Pfn3, Pfn1, 110314416 [PFN]) indirectly activates Actg1/Actb.
  Flna indirectly activates Actg1/Actb.
  The complex of Anxa2 + S100a10 binds Ahnak/Ahnak2/110326629 [AHNAK].
  Ahnak/Ahnak2/110326629 [AHNAK] binds Actg1/Actb.
  Rala activates the complex of Exoc2 + Exoc4 + Exoc5.
  Arhgef26 activates Rhog.
  Rhog activates Elmo1/Elmo2.
  Cdc42 indirectly activates Nod1 and Pak1/Pak3.
  Pak1/Pak3 activates Myo6 and Raf1 by phosphorylation.
  Myo6 indirectly activates Pik3cd group (Pik3cd, Pik3ca, Pik3cb, Pik3cg, Pik3c2b, Pik3c2g, Pik3c2a).
  Pik3cd group is linked to Cyth2 group (Cyth2, Cyth1, Cyth4, Cyth3) via Phosphatidylinositol-3,4,5-trisphosphate.
  Pik3cd group is linked to Snx33/Snx18/Snx9 via 1-Phosphatidyl-1D-myo-inositol 3,4-bisphosphate.
  Snx33/Snx18/Snx9 indirectly activates Wasl and Dnm2.
  Cyth2 group activates Arf6.
  Arf6 activates Arf1/110320355 [ARF1_2]/110331324 [ARF1_2].
  Arf1/110320355 [ARF1_2]/110331324 [ARF1_2] activates the complex of Wasf3 + Abi1 + Brk1 + Nckap1l/Nckap1 + Cyfip1/Cyfip2.
  The complex of Wasf3 + Abi1 + Brk1 + Nckap1l/Nckap1 + Cyfip1/Cyfip2 activates Actr2 group (Actr2, Actr3b, Actr3, Arpc5, Arpc5l, Arpc4, Arpc3, Arpc1a, Arpc1b, Arpc2).
  Actr2 group activates Actg1/Actb.
  Raf1 activates Map2k1/Map2k2 by phosphorylation.
  Map2k1/Map2k2 activates Mapk1/Mapk3 by phosphorylation.
  Mapk1/Mapk3 activates Fos/Jun.
  Fos/Jun induces expression of Tnf, Il1b and Il6.
  Nod1 activates Ripk2.
  Ripk2 indirectly activates the complex of Nfkb1 + Rela.
  The complex of Nfkb1 + Rela induces expression of Tnf, Il1b and Il6.
  Rhoa/110326378 [RHOA] activates Rock2.
  Rhoa/110326378 [RHOA] indirectly activates Nod1.
  Rock2 activates Fhod1 and Myl2 group (Myl2, Myl7, Myl9, Myl10, Myl12b, Myl11, 110335459 [MYL12]) by phosphorylation.
  Rac1 indirectly activates Nod1 and Pak1/Pak3.
  Rac1 activates the complex of Wasf3 + Abi1 + Brk1 + Nckap1l/Nckap1 + Cyfip1/Cyfip2.
  Hsp90aa1/Hsp90b1 activates Ripk2.
  Cse1l activates Kpna1/Kpna4/Kpna3.
  Kpna1/Kpna4/Kpna3 activates the complex of Nfkb1 + Rela.
  Pkn1 indirectly inhibits the complex of Nfkb1 + Rela.
  Lipopolysaccharide activates Cd14.
  Cd14 activates the complex of Ly96 + Tlr4.
  The complex of Ly96 + Tlr4 activates the complex of Myd88 + Tirap.
  The complex of Myd88 + Tirap activates Irak1/Irak4.
  Irak1/Irak4 activates Traf6.
  Traf6 activates the complex of Map3k7 + Tab1/Tab2/Tab3.
  The complex of Map3k7 + Tab1/Tab2/Tab3 activates the complex of Ikbkb + Chuk + Ikbkg, Map2k3/Map2k6 and Map2k4/Map2k7 by phosphorylation.
  The complex of Ikbkb + Chuk + Ikbkg phosphorylates Nfkbia and Rps3.
  Nfkbia dissociates from the complex of Nfkb1 + Rela.
  Rps3 activates the complex of Nfkb1 + Rela.
  Map2k4/Map2k7 activates Mapk10/Mapk9/Mapk8 by phosphorylation.
  Mapk10/Mapk9/Mapk8 activates Fos/Jun by phosphorylation.
  Map2k3/Map2k6 activates Mapk1/Mapk3 and Mapk11 group (Mapk11, Mapk13, Mapk14, Mapk12) by phosphorylation.
  Mapk11 group activates Fos/Jun.
  The complex of Tlr2 + Tlr6 activates the complex of Myd88 + Tirap.
  The complex of Myd88 + Tirap activates Irak1/Irak4.
  The complex of Skp1 + Fbxo22 activates Nfkbia by ubiquitination.
  Tlr5 activates Myd88.
  Myd88 activates Irak1/Irak4.
  Tlr9 activates Myd88.
  Hras group (Hras, 110318967 [HRAS], 110338480 [HRAS], 110333346 [HRAS]) activates Raf1.
  Ctnnb1 activates Tcf7 group (Tcf7, Tcf7l1, Tcf7l2, Lef1).
  Tcf7 group induces expression of Myc.
  Tnf activates Tnfrsf1a.
  Tnfrsf1a activates the complex of Tradd + Traf2 + Ripk1 + 110321877 [BIRC2_3]/110327576 [BIRC2_3]/110328081 [BIRC2_3].
  The complex of Tradd + Traf2 + Ripk1 + 110321877 [BIRC2_3]/110327576 [BIRC2_3]/110328081 [BIRC2_3] activates the complex of Map3k7 + Tab1/Tab2/Tab3 and Fadd.
  The complex of Tradd + Traf2 + Ripk1 + 110321877 [BIRC2_3]/110327576 [BIRC2_3]/110328081 [BIRC2_3] activates Ripk3 by phosphorylation.
  Fadd activates Casp8.
  Casp8 activates Casp3 and Casp7.
  Ripk3 activates Mlkl by phosphorylation.
  Gapdh/110330614 [GAPDH]/110320784 [GAPDH] activates the complex of Tradd + Traf2 + Ripk1 + 110321877 [BIRC2_3]/110327576 [BIRC2_3]/110328081 [BIRC2_3].
  Rhob/Rhoh indirectly activates Akt2/Akt1/Akt3.
  Akt2/Akt1/Akt3 indirectly inhibits Casp3.
  Rras indirectly activates Akt2/Akt1/Akt3.
  Traf6 indirectly inhibits Bcl2.
  Traf6 indirectly activates Bax/Bak1.
  Bax/Bak1 indirectly activates 110332378 [CYC]/110316223 [CYC]/110317786 [CYC].
  Tnfsf10 activates Tnfrsf10b.
  Tnfrsf10b activates Fadd.
  Lipopolysaccharide activates Casp4.
  Casp4 activates Gsdmd.
  Naip/110329294 [NAIP]/110315554 [NAIP] activates Nlrc4.
  Nlrc4 activates the complex of 110333045 [PYCARD] + Casp1.
  The complex of 110333045 [PYCARD] + Casp1 indirectly activates Casp1.
  Casp1 activates Gsdmd, Il18 and Il1b.
  Akt2/Akt1/Akt3 indirectly inhibits the complex of 110333045 [PYCARD] + Casp1.
  Nlrp3 activates the complex of 110333045 [PYCARD] + Casp1.
  Rac1 indirectly activates Casp1.
  Casp1 indirectly activates Casp1.

[Genes]
  Podxl (110316762): podocalyxin [K06817]
  Ptprc (110321703): receptor-type tyrosine-protein phosphatase C isoform X1 [K06478; EC 3.1.3.48]
  Rab5a (110336058): ras-related protein Rab-5A [K07887]
  Rab5b (110326563): ras-related protein Rab-5B [K07888]
  Rab5c (110331416): ras-related protein Rab-5C isoform X1 [K07889]
  Pik3c3 (110332837): phosphatidylinositol 3-kinase catalytic subunit type 3 isoform X1 [K00914; EC 2.7.1.137]
  Rab7a (110315128): ras-related protein Rab-7a [K07897; EC 3.6.5.2]
  Rab7b (110322555): ras-related protein Rab-7b isoform X1 [K07898]
  Plekhm1 (110331771): pleckstrin homology domain-containing family M member 1 [K23282]
  Vps11 (110327226): vacuolar protein sorting-associated protein 11 homolog [K20179]
  Vps16 (110318851): vacuolar protein sorting-associated protein 16 homolog isoform X1 [K20180]
  Vps18 (110317844): vacuolar protein sorting-associated protein 18 homolog [K20181]
  Vps33a (110312858): vacuolar protein sorting-associated protein 33A isoform X1 [K20182]
  Vps39 (110317486): vam6/Vps39-like protein isoform X1 [K20183]
  Vps41 (110333579): vacuolar protein sorting-associated protein 41 homolog [K20184]
  Rilp (110332522): rab-interacting lysosomal protein [K13883]
  Dync1h1 (110324097): LOW QUALITY PROTEIN: cytoplasmic dynein 1 heavy chain 1 [K10413]
  Dync2h1 (110327347): cytoplasmic dynein 2 heavy chain 1 isoform X1 [K10414]
  Dync1i1 (110317295): cytoplasmic dynein 1 intermediate chain 1 isoform X1 [K10415]
  Dync1i2 (110319030): cytoplasmic dynein 1 intermediate chain 2 isoform X1 [K10415]
  Dync1li2 (110337399): cytoplasmic dynein 1 light intermediate chain 2 isoform X1 [K10416]
  Dync1li1 (110327302): cytoplasmic dynein 1 light intermediate chain 1 isoform X1 [K10416]
  Dync2li1 (110335798): cytoplasmic dynein 2 light intermediate chain 1 [K10417]
  Dynll1 (110312908): dynein light chain 1, cytoplasmic [K10418]
  110329259: dynein light chain 1, cytoplasmic-like [K10418]
  110333908: dynein light chain 1, cytoplasmic-like [K10418]
  110335218: LOW QUALITY PROTEIN: dynein light chain 1, cytoplasmic-like [K10418]
  Dynll2 (110331770): dynein light chain 2, cytoplasmic [K10418]
  Dynlrb1 (110318843): dynein light chain roadblock-type 1 isoform X1 [K10419]
  Dynlrb2 (110337698): dynein light chain roadblock-type 2 isoform X1 [K10419]
  Dynlt3 (110313881): dynein light chain Tctex-type 3 [K10420]
  110335125: dynein light chain Tctex-type 1 [K10420]
  Dctn1 (110313744): dynactin subunit 1 isoform X1 [K04648]
  Dctn2 (110326429): dynactin subunit 2 isoform X1 [K10424]
  Dctn3 (110338650): dynactin subunit 3 isoform X1 [K10425]
  Dctn4 (110332921): dynactin subunit 4 isoform X1 [K10426]
  Dctn5 (110319336): dynactin subunit 5 [K10427]
  Dctn6 (110336712): dynactin subunit 6 [K10428]
  Actr1a (110317024): alpha-centractin isoform X1 [K16575]
  Actr1b (110321668): beta-centractin [K16575]
  Actr10 (110324388): actin-related protein 10 [K16576]
  110316306: tubulin alpha [K07374]
  Tuba4a (110321284): tubulin alpha-4A chain isoform X1 [K07374]
  110334563: tubulin alpha [K07374]
  Tuba8 (110316395): tubulin alpha-8 chain isoform X1 [K07374]
  110316417: tubulin alpha [K07374]
  110334627: tubulin alpha [K07374]
  110325235: tubulin alpha [K07374]
  Tubal3 (110334021): tubulin alpha chain-like 3 [K07374]
  Tubb1 (110319104): tubulin beta-1 chain [K07375]
  Tubb6 (110333011): tubulin beta-6 chain isoform X1 [K07375]
  Tubb (110335873): tubulin beta chain isoform X1 [K07375]
  Tubb4a (110335384): tubulin beta-4A chain isoform X1 [K07375]
  Tubb3 (110337799): tubulin beta-3 chain isoform X1 [K07375]
  110333774: tubulin beta [K07375]
  Tubb4b (110319452): tubulin beta-4B chain isoform X1 [K07375]
  110333829: tubulin beta [K07375]
  Fyco1 (110327606): FYVE and coiled-coil domain-containing protein 1 [K21954]
  Arl8b (110315181): ADP-ribosylation factor-like protein 8B [K07955]
  Arl8a (110321834): ADP-ribosylation factor-like protein 8A [K07955]
  Plekhm2 (110322875): pleckstrin homology domain-containing family M member 2 isoform X1 [K15348]
  Kif5b (110332910): kinesin-1 heavy chain [K10396; EC 5.6.1.3]
  Kif5a (110326230): kinesin heavy chain [K10396; EC 5.6.1.3]
  Kif5c (110318104): kinesin heavy chain [K10396; EC 5.6.1.3]
  Klc2 (110319541): kinesin light chain 2 [K10407]
  Klc3 (110336348): kinesin light chain 3 isoform X1 [K10407]
  Klc1 (110324984): kinesin light chain 1 isoform X1 [K10407]
  Klc4 (110335434): kinesin light chain 4 isoform X1 [K10407]
  Acbd3 (110321452): Golgi resident protein GCP60 [K23935]
  110326378: transforming protein RhoA-like isoform X1 [K04513]
  Rhoa (110327907): transforming protein RhoA isoform X1 [K04513]
  M6pr (110316441): cation-dependent mannose-6-phosphate receptor isoform X1 [K10089]
  Rab9a (110313679): ras-related protein Rab-9A [K07899]
  Rab9b (110314035): ras-related protein Rab-9B [K07900]
  Gcc2 (110326816): GRIP and coiled-coil domain-containing protein 2 [K20282]
  Pfn2 (110320000): profilin-2 isoform X1 [K05759]
  Pfn4 (110324882): profilin-4 [K05759]
  Pfn3 (110333988): profilin-3 [K05759]
  110314416: profilin-1-like [K05759]
  Pfn1 (110331523): profilin-1 [K05759]
  Flna (110314123): filamin-A isoform X1 [K04437]
  Exoc7 (110332450): exocyst complex component 7 isoform X1 [K07195]
  Exoc5 (110325478): exocyst complex component 5 isoform X1 [K19984]
  Exoc4 (110315832): exocyst complex component 4 [K06111]
  Exoc2 (110333791): exocyst complex component 2 [K17637]
  Rala (110333717): ras-related protein Ral-A [K07834]
  Actg1 (110331106): actin, cytoplasmic 2 [K05692]
  Actb (110313074): actin, cytoplasmic 1 [K05692]
  S100a10 (110320595): protein S100-A10 [K17274]
  Anxa2 (110327277): annexin A2 [K17092]
  Ahnak (110326635): neuroblast differentiation-associated protein AHNAK-like isoform X1 [K23934]
  110326629: neuroblast differentiation-associated protein AHNAK-like [K23934]
  Ahnak2 (110324971): protein AHNAK2 [K23934]
  Rhoj (110324367): rho-related GTP-binding protein RhoJ [K07864]
  Arhgef26 (110320047): rho guanine nucleotide exchange factor 26 [K13744]
  Rhog (110323634): rho-related GTP-binding protein RhoG [K07863]
  Elmo1 (110333604): engulfment and cell motility protein 1 [K12366]
  Elmo2 (110319302): engulfment and cell motility protein 2 isoform X1 [K18985]
  Rock2 (110324181): rho-associated protein kinase 2 [K17388; EC 2.7.11.39]
  Myl2 (110312960): myosin regulatory light chain 2, ventricular/cardiac muscle isoform [K10351]
  Myl7 (110330683): myosin regulatory light chain 2, atrial isoform [K12754]
  Myl9 (110318312): myosin regulatory light polypeptide 9 isoform X1 [K12755]
  Myl10 (110312973): myosin regulatory light chain 10 isoform X1 [K12756]
  Myl12b (110335458): myosin regulatory light chain 12B isoform X1 [K12757]
  110335459: myosin regulatory light chain 12 [K12757]
  Myl11 (110325851): myosin regulatory light chain 2, skeletal muscle isoform isoform X1 [K12758]
  Fhod1 (110337263): FH1/FH2 domain-containing protein 1 isoform X1 [K23938]
  Cdc42 (110322847): cell division control protein 42 homolog isoform X1 [K04393]
  Rac1 (110339030): ras-related C3 botulinum toxin substrate 1 isoform X1 [K04392]
  Nckap1l (110335339): nck-associated protein 1-like [K05750]
  Nckap1 (110317495): nck-associated protein 1 isoform X1 [K05750]
  Cyfip1 (110316336): cytoplasmic FMR1-interacting protein 1 [K05749]
  Cyfip2 (110331363): cytoplasmic FMR1-interacting protein 2 [K05749]
  Abi1 (110318494): abl interactor 1 isoform X1 [K23649]
  Brk1 (110316513): protein BRICK1 [K05752]
  Wasf3 (110312868): wiskott-Aldrich syndrome protein family member 3 isoform X1 [K06083]
  Actr2 (110330537): actin-related protein 2 isoform X1 [K17260]
  Actr3b (110316188): actin-related protein 3B [K18584]
  Actr3 (110321226): actin-related protein 3 [K18584]
  Arpc1a (110339155): actin-related protein 2/3 complex subunit 1A [K05757]
  Arpc1b (110339090): actin-related protein 2/3 complex subunit 1B isoform X1 [K05757]
  Arpc2 (110321362): actin-related protein 2/3 complex subunit 2 isoform X1 [K05758]
  Arpc3 (110312925): actin-related protein 2/3 complex subunit 3 [K05756]
  Arpc4 (110316323): actin-related protein 2/3 complex subunit 4 isoform X1 [K05755]
  Arpc5 (110321734): actin-related protein 2/3 complex subunit 5 isoform X1 [K05754]
  Arpc5l (110318541): actin-related protein 2/3 complex subunit 5-like protein [K05754]
  Pak1 (110319929): serine/threonine-protein kinase PAK 1 [K04409; EC 2.7.11.1]
  Pak3 (110314031): serine/threonine-protein kinase PAK 3 isoform X1 [K05733; EC 2.7.11.1]
  Myo6 (110327425): unconventional myosin-VI isoform X1 [K10358]
  Pik3cd (110323448): phosphatidylinositol 4,5-bisphosphate 3-kinase catalytic subunit delta isoform isoform X1 [K00922; EC 2.7.1.153]
  Pik3ca (110319750): phosphatidylinositol 4,5-bisphosphate 3-kinase catalytic subunit alpha isoform isoform X1 [K00922; EC 2.7.1.153]
  Pik3cb (110327251): phosphatidylinositol 4,5-bisphosphate 3-kinase catalytic subunit beta isoform isoform X1 [K00922; EC 2.7.1.153]
  Pik3cg (110324300): phosphatidylinositol 4,5-bisphosphate 3-kinase catalytic subunit gamma isoform [K21289; EC 2.7.1.153]
  Pik3c2b (110322135): phosphatidylinositol 4-phosphate 3-kinase C2 domain-containing subunit beta [K00923; EC 2.7.1.154]
  Pik3c2g (110316706): phosphatidylinositol 4-phosphate 3-kinase C2 domain-containing subunit gamma isoform X1 [K00923; EC 2.7.1.154]
  Pik3c2a (110324799): phosphatidylinositol 4-phosphate 3-kinase C2 domain-containing subunit alpha [K00923; EC 2.7.1.154]
  Cyth2 (110317077): cytohesin-2 isoform X1 [K18441]
  Cyth1 (110331244): cytohesin-1 isoform X1 [K18441]
  Cyth4 (110334692): cytohesin-4 isoform X1 [K18441]
  Cyth3 (110339105): cytohesin-3 isoform X1 [K18441]
  Arf6 (110324554): ADP-ribosylation factor 6 [K07941]
  110320355: ADP-ribosylation factor 1 [K07937]
  Arf1 (110331308): ADP-ribosylation factor 1 [K07937]
  110331324: ADP-ribosylation factor 2 [K07937]
  Snx33 (110327459): sorting nexin-33 isoform X1 [K17923]
  Snx18 (110328819): sorting nexin-18 isoform X1 [K17923]
  Snx9 (110337944): sorting nexin-9 [K17923]
  Wasl (110316396): neural Wiskott-Aldrich syndrome protein isoform X1 [K23612]
  Dnm2 (110327784): dynamin-2 isoform X1 [K23484; EC 3.6.5.5]
  Tlr6 (110330777): toll-like receptor 6 [K10169]
  Tlr2 (110320724): toll-like receptor 2 [K10159]
  Tirap (110328152): toll/interleukin-1 receptor domain-containing adapter protein isoform X1 [K05403]
  Myd88 (110327862): myeloid differentiation primary response protein MyD88 [K04729]
  Cd14 (110333539): monocyte differentiation antigen CD14 [K04391]
  Tlr4 (110323586): toll-like receptor 4 [K10160]
  Ly96 (110338918): lymphocyte antigen 96 isoform X1 [K05400]
  Tlr5 (110322680): toll-like receptor 5 [K10168]
  Tlr9 (110328554): toll-like receptor 9 [K10161]
  Irak1 (110313647): interleukin-1 receptor-associated kinase 1 isoform X1 [K04730; EC 2.7.11.1]
  Irak4 (110334455): interleukin-1 receptor-associated kinase 4 isoform X1 [K04733; EC 2.7.11.1]
  Traf6 (110318382): TNF receptor-associated factor 6 [K03175; EC 2.3.2.27]
  Map3k7 (110338656): mitogen-activated protein kinase kinase kinase 7 isoform X1 [K04427; EC 2.7.11.25]
  Tab1 (110334874): TGF-beta-activated kinase 1 and MAP3K7-binding protein 1 isoform X1 [K04403]
  Tab2 (110338176): LOW QUALITY PROTEIN: TGF-beta-activated kinase 1 and MAP3K7-binding protein 2 [K04404]
  Tab3 (110313859): TGF-beta-activated kinase 1 and MAP3K7-binding protein 3 [K12793]
  Ikbkg (110313464): NF-kappa-B essential modulator isoform X1 [K07210]
  Chuk (110334538): inhibitor of nuclear factor kappa-B kinase subunit alpha [K04467; EC 2.7.11.10]
  Ikbkb (110336182): inhibitor of nuclear factor kappa-B kinase subunit beta isoform X1 [K07209; EC 2.7.11.10]
  Nfkbia (110324484): NF-kappa-B inhibitor alpha [K04734]
  Nfkb1 (110319789): nuclear factor NF-kappa-B p105 subunit isoform X1 [K02580]
  Rela (110317041): transcription factor p65 [K04735]
  Nod1 (110317065): nucleotide-binding oligomerization domain-containing protein 1 [K08727]
  Hsp90aa1 (110324187): heat shock protein HSP 90-alpha [K04079]
  Hsp90b1 (110326056): endoplasmin [K09487]
  Ripk2 (110338775): receptor-interacting serine/threonine-protein kinase 2 isoform X1 [K08846; EC 2.7.11.1]
  Cse1l (110319177): exportin-2 [K18423]
  Kpna1 (110329371): importin subunit alpha-5 [K23940]
  Kpna4 (110320005): importin subunit alpha-3 [K23583]
  Kpna3 (110325210): importin subunit alpha-4 [K23583]
  Rps3 (110316653): 40S ribosomal protein S3 [K02985]
  110318967: GTPase HRas-like isoform X1 [K02833]
  Hras (110319567): GTPase HRas [K02833]
  110338480: GTPase HRas-like [K02833]
  110333346: GTPase HRas-like [K02833]
  Raf1 (110314893): RAF proto-oncogene serine/threonine-protein kinase isoform X1 [K04366; EC 2.7.11.1]
  Map2k1 (110327244): dual specificity mitogen-activated protein kinase kinase 1 [K04368; EC 2.7.12.2]
  Map2k2 (110326321): dual specificity mitogen-activated protein kinase kinase 2 isoform X1 [K04369; EC 2.7.12.2]
  Mapk1 (110329343): mitogen-activated protein kinase 1 isoform X1 [K04371; EC 2.7.11.24]
  Mapk3 (110320020): mitogen-activated protein kinase 3 isoform X1 [K04371; EC 2.7.11.24]
  Map2k3 (110331197): dual specificity mitogen-activated protein kinase kinase 3 [K04432; EC 2.7.12.2]
  Map2k6 (110331335): dual specificity mitogen-activated protein kinase kinase 6 [K04433; EC 2.7.12.2]
  Mapk11 (110334495): mitogen-activated protein kinase 11 isoform X1 [K04441; EC 2.7.11.24]
  Mapk13 (110337896): mitogen-activated protein kinase 13 [K04441; EC 2.7.11.24]
  Mapk14 (110337946): mitogen-activated protein kinase 14 isoform X1 [K04441; EC 2.7.11.24]
  Mapk12 (110334829): mitogen-activated protein kinase 12 isoform X1 [K04441; EC 2.7.11.24]
  Map2k4 (110331563): dual specificity mitogen-activated protein kinase kinase 4 isoform X1 [K04430; EC 2.7.12.2]
  Map2k7 (110336400): dual specificity mitogen-activated protein kinase kinase 7 isoform X1 [K04431; EC 2.7.12.2]
  Mapk10 (110330449): mitogen-activated protein kinase 10 isoform X1 [K04440; EC 2.7.11.24]
  Mapk9 (110332652): mitogen-activated protein kinase 9 isoform X1 [K04440; EC 2.7.11.24]
  Mapk8 (110325466): mitogen-activated protein kinase 8 isoform X1 [K04440; EC 2.7.11.24]
  Fos (110324365): proto-oncogene c-Fos isoform X1 [K04379]
  Jun (110323252): transcription factor AP-1 [K04448]
  Tnf (110335791): tumor necrosis factor isoform X1 [K03156]
  Il1b (110319321): interleukin-1 beta isoform X1 [K04519]
  Il6 (110317140): interleukin-6 [K05405]
  Ctnnb1 (110328516): catenin beta-1 isoform X1 [K02105]
  Tcf7 (110332085): transcription factor 7 isoform X1 [K02620]
  Tcf7l1 (110315696): transcription factor 7-like 1 isoform X1 [K04490]
  Tcf7l2 (110313411): transcription factor 7-like 2 isoform X1 [K04491]
  Lef1 (110319903): lymphoid enhancer-binding factor 1 isoform X1 [K04492]
  Myc (110334656): myc proto-oncogene protein [K04377]
  Pkn1 (110337776): serine/threonine-protein kinase N1 [K06071; EC 2.7.11.13]
  Fbxo22 (110327594): F-box only protein 22 [K10302]
  Skp1 (110331774): S-phase kinase-associated protein 1 [K03094]
  Tnfrsf1a (110316225): tumor necrosis factor receptor superfamily member 1A [K03158]
  Traf2 (110318405): TNF receptor-associated factor 2 isoform X1 [K03173; EC 2.3.2.27]
  Tradd (110337608): tumor necrosis factor receptor type 1-associated DEATH domain protein [K03171]
  110321877: baculoviral IAP repeat-containing protein 2 [K16060]
  110327576: baculoviral IAP repeat-containing protein 2-like [K16060]
  110328081: baculoviral IAP repeat-containing protein 3 [K16060]
  Ripk1 (110333762): receptor-interacting serine/threonine-protein kinase 1 isoform X1 [K02861; EC 2.7.11.1]
  Gapdh (110317091): LOW QUALITY PROTEIN: glyceraldehyde-3-phosphate dehydrogenase [K00134; EC 1.2.1.12]
  110330614: glyceraldehyde-3-phosphate dehydrogenase-like [K00134; EC 1.2.1.12]
  110320784: LOW QUALITY PROTEIN: glyceraldehyde-3-phosphate dehydrogenase-like [K00134; EC 1.2.1.12]
  Tnfsf10 (110320972): tumor necrosis factor ligand superfamily member 10 [K04721]
  Tnfrsf10b (110325978): tumor necrosis factor receptor superfamily member 10B [K04722]
  Fadd (110333124): FAS-associated death domain protein [K02373]
  Casp8 (110321675): caspase-8 isoform X1 [K04398; EC 3.4.22.61]
  Ripk3 (110325658): receptor-interacting serine/threonine-protein kinase 3 isoform X1 [K08847; EC 2.7.11.1]
  Bax (110320030): apoptosis regulator BAX isoform X1 [K02159]
  Bak1 (110338169): bcl-2 homologous antagonist/killer isoform X1 [K14021]
  110332378: cytochrome c-like [K08738]
  110316223: cytochrome c [K08738]
  110317786: cytochrome c [K08738]
  Bcl2 (110321591): apoptosis regulator Bcl-2 [K02161]
  Casp3 (110336608): caspase-3 [K02187; EC 3.4.22.56]
  Casp7 (110328167): caspase-7 [K04397; EC 3.4.22.60]
  Rhob (110324246): rho-related GTP-binding protein RhoB isoform X1 [K07856]
  Rhoh (110330841): rho-related GTP-binding protein RhoH [K07873]
  Rras (110329400): ras-related protein R-Ras [K07829]
  Akt2 (110317258): RAC-beta serine/threonine-protein kinase isoform X1 [K04456; EC 2.7.11.1]
  Akt1 (110324386): RAC-alpha serine/threonine-protein kinase isoform X1 [K04456; EC 2.7.11.1]
  Akt3 (110322284): RAC-gamma serine/threonine-protein kinase [K04456; EC 2.7.11.1]
  Mlkl (110337670): mixed lineage kinase domain-like protein isoform X1 [K08849; EC 2.7.11.1]
  Txn2 (110335007): thioredoxin, mitochondrial [K03671]
  Txn (110323466): thioredoxin [K03671]
  Nlrp3 (110332320): NACHT, LRR and PYD domains-containing protein 3 isoform X1 [K12800]
  Naip (110329293): baculoviral IAP repeat-containing protein 1 [K12807]
  110329294: baculoviral IAP repeat-containing protein 1a-like [K12807]
  110315554: baculoviral IAP repeat-containing protein 1a [K12807]
  Nlrc4 (110335928): NLR family CARD domain-containing protein 4 [K12805]
  110333045: apoptosis-associated speck-like protein containing a CARD [K12799]
  Casp1 (110328145): caspase-1 [K01370; EC 3.4.22.36]
  Il18 (110328200): interleukin-18 isoform X1 [K05482]
  Casp4 (110328019): caspase-4 [K04394; EC 3.4.22.57, 3.4.22.64]
  Gsdmd (110335163): gasdermin-D [K20917]

[Compounds on the reference map, across all species]
Lipopolysaccharide; 1-Phosphatidyl-D-myo-inositol; 1-Phosphatidyl-1D-myo-inositol 3-phosphate; Phosphatidylinositol-3,4,5-trisphosphate; 1-Phosphatidyl-1D-myo-inositol 3,4-bisphosphate

[Related pathways]
  MAPK signaling pathway; NF-kappa B signaling pathway; Apoptosis; Necroptosis; NOD-like receptor signaling pathway
